DNA damage response > photoreactivation > 6-4-type photolyase (UVR3)
Zea mays, MapMan bin assignment (MapMan store resource 537)

Identifier: 14.9.1
Parent bin: DNA damage response > photoreactivation

Genes assigned to this bin (1):
- Zm00001d015724
